Clusters of the STRING functional association network
Organism: Bos taurus

Mostly uncharacterized, incl. Embryonic eye morphogenesis, and Neuralized: SPATA25, NEURL2, GMEB1, HSF5, RBM46, PHACTR4, SYAP1, DMRTB1, TRNAU1AP, VAX2, TLCD2, MAGEB1, RO60, TXNDC15, DCBLD2, TGOLN2, RAB42, SLFNL1, ALX4, OR2B11, CENPB, SSNA1, OR2V2, OR2V1, HRC, ZNF496, NKRF, MOB3A, IRAK1BP1, B3GNTL1, ZNF800, GATD1
Mostly uncharacterized, incl. Neuralized, and TROVE domain: SPATA25, NEURL2, HSF5, RBM46, DMRTB1, MAGEB1, RO60, DCBLD2, SLFNL1, ALX4, OR2B11, CENPB, SSNA1, OR2V2, OR2V1, HRC, ZNF496, IRAK1BP1, ZNF800
Mostly uncharacterized, incl. TROVE domain, and Zinc finger protein 800/341: RBM46, DMRTB1, MAGEB1, RO60, DCBLD2, OR2B11, CENPB, SSNA1, OR2V2, OR2V1, ZNF496, ZNF800
Mixed, incl. Zinc finger protein 800/341, and Ciliary receptor clustering involved in smoothened signaling pathway: RBM46, DMRTB1, MAGEB1, DCBLD2, SSNA1, ZNF800
mRNA 3-end processing, and Positive regulation of epithelial cell proliferation involved in lung morphogenesis: TRA2B, SRSF10, SRSF6, SRSF9, SRSF11, SRPK1, SRSF2, SRSF7, SRSF3, SRSF1, SRSF5
Mixed, incl. Neuralized, and Regulation of relaxation of cardiac muscle: SPATA25, NEURL2, HSF5, SLFNL1, ALX4, HRC, IRAK1BP1
Mostly uncharacterized, incl. Mob1/phocein family, and XRN-Two Binding Domain, XTBD: GMEB1, PHACTR4, SYAP1, TRNAU1AP, VAX2, TLCD2, TXNDC15, TGOLN2, RAB42, NKRF, MOB3A, B3GNTL1, GATD1
Mixed, incl. XRN-Two Binding Domain, XTBD, and tRNA selenocysteine 1-associated protein 1: GMEB1, PHACTR4, TRNAU1AP, VAX2, RAB42, NKRF, B3GNTL1
Mixed, incl. SRSF9, RNA recognition motif 2, and Cerebral cortex regionalization: TRA2B, SRSF9, SRSF2, SRSF7, SRSF3
Mixed, incl. Mob1/phocein family, and Cellular response to insulin-like growth factor stimulus: SYAP1, TLCD2, TXNDC15, TGOLN2, MOB3A, GATD1
Mostly uncharacterized, incl. Aldehyde catabolic process, and Tau-protein kinase activity: WSB2, SMIM3, C11H9orf16, HEATR5B, TEPSIN, ANKRD13D, CLCA2, LRRC73, CCDC198, LHFPL6, TNFAIP8L1, PPP1R14C, TLCD4, TTC17, FAM174A, TMEM40, MARK2, ENSBTAP00000059867, GLYATL3, HOGA1, SLC5A9, HNRNPH3, IQANK1, HAGHL
Mostly uncharacterized, incl. Aldehyde catabolic process, and Laa1/Sip1/HEATR5: SMIM3, HEATR5B, CLCA2, CCDC198, LHFPL6, TNFAIP8L1, PPP1R14C, TLCD4, TTC17, FAM174A, TMEM40, GLYATL3, HOGA1, SLC5A9, HNRNPH3, IQANK1, HAGHL
Mixed, incl. Aldehyde catabolic process, and Laa1/Sip1/HEATR5: HEATR5B, CLCA2, CCDC198, LHFPL6, TTC17, FAM174A, GLYATL3, HOGA1, SLC5A9, HNRNPH3, IQANK1, HAGHL
Mixed, incl. Laa1/Sip1/HEATR5, and Protein of unknown function DUF1180: HEATR5B, TTC17, FAM174A, GLYATL3, SLC5A9
Mixed, incl. Small integral membrane protein 3, and Tumor necrosis factor alpha-induced protein 8-like: SMIM3, TNFAIP8L1, PPP1R14C, TLCD4, TMEM40
Mixed, incl. GPCR-chaperone, and Bublin coiled-coil protein-like, eukaryota: WSB2, C11H9orf16, TEPSIN, ANKRD13D, LRRC73
Mixed, incl. Leucine-rich repeat, typical subtype, and Teneurin Intracellular Region: LRRC28, LRRN1, DOCK8, LRG1, BEST3, LRCH1, FLRT3, LRRC55, LRRC8E, LRRC59, DOCK6, NRROS, TTYH2, OGN, OMD, UHMK1, SMCO1, KERA, WDR53, PRELP, LRCH3, LRRC10, LRRC8D, E1BHJ2_BOVIN, DPT, FLRT2, ZDHHC19, LRRD1, LRRN2, ASPN, LRCH4, UNC5D, LOC511240, LRRC2, ADGRL3, CHST6, LINGO4, KCP, ADGRL2, LRRC26, TENM3, LRRC1, B3GNT7, PODNL1, LOC787600, ENSBTAP00000065252, TENM4, LRRC8A, CTIF, TTYH3, ENSBTAP00000068488, LRRC8B, TENM2, LRRC8C, ENSBTAP00000072952, ADGRL1, C21H14orf132, ZNF26, ADGRG6
Leucine-rich repeat, typical subtype, and Teneurin Intracellular Region: LRRC28, LRRN1, DOCK8, LRG1, BEST3, LRCH1, FLRT3, LRRC8E, LRRC59, DOCK6, NRROS, TTYH2, OGN, OMD, UHMK1, SMCO1, KERA, WDR53, PRELP, LRCH3, LRRC10, LRRC8D, E1BHJ2_BOVIN, DPT, FLRT2, ZDHHC19, LRRD1, LRRN2, ASPN, LRCH4, UNC5D, LOC511240, LRRC2, ADGRL3, CHST6, LINGO4, KCP, ADGRL2, TENM3, LRRC1, B3GNT7, PODNL1, ENSBTAP00000065252, TENM4, LRRC8A, CTIF, TTYH3, LRRC8B, TENM2, LRRC8C, ADGRL1, ZNF26
Leucine-rich repeat, typical subtype, and Teneurin Intracellular Region: LRRC28, LRRN1, DOCK8, LRG1, BEST3, LRCH1, FLRT3, LRRC8E, LRRC59, DOCK6, TTYH2, OGN, OMD, KERA, PRELP, LRCH3, LRRC10, LRRC8D, E1BHJ2_BOVIN, DPT, FLRT2, LRRD1, LRRN2, ASPN, LRCH4, UNC5D, LOC511240, LRRC2, ADGRL3, CHST6, LINGO4, KCP, ADGRL2, TENM3, LRRC1, B3GNT7, PODNL1, ENSBTAP00000065252, TENM4, LRRC8A, CTIF, TTYH3, LRRC8B, TENM2, LRRC8C, ADGRL1, ZNF26
Mixed, incl. Volume-sensitive anion channel activity, and Teneurin Intracellular Region: LRRC28, LRRN1, BEST3, FLRT3, LRRC8E, LRRC59, TTYH2, OGN, OMD, KERA, PRELP, LRRC10, LRRC8D, E1BHJ2_BOVIN, DPT, FLRT2, LRRD1, LRRN2, ASPN, UNC5D, LRRC2, ADGRL3, CHST6, LINGO4, KCP, ADGRL2, TENM3, LRRC1, B3GNT7, PODNL1, ENSBTAP00000065252, TENM4, LRRC8A, TTYH3, LRRC8B, TENM2, LRRC8C, ADGRL1
Mixed, incl. Teneurin Intracellular Region, and GPCR, family 2, latrophilin: LRRC28, LRRN1, FLRT3, LRRC59, OGN, OMD, KERA, PRELP, E1BHJ2_BOVIN, DPT, FLRT2, LRRD1, LRRN2, ASPN, UNC5D, LRRC2, ADGRL3, CHST6, LINGO4, ADGRL2, TENM3, LRRC1, B3GNT7, PODNL1, ENSBTAP00000065252, TENM4, TENM2, ADGRL1
Mixed, incl. Teneurin Intracellular Region, and GPCR, family 2, latrophilin: LRRN1, FLRT3, E1BHJ2_BOVIN, FLRT2, LRRN2, UNC5D, LRRC2, ADGRL3, ADGRL2, TENM3, LRRC1, TENM4, TENM2, ADGRL1
Teneurin Intracellular Region, and GPCR, family 2, latrophilin: E1BHJ2_BOVIN, ADGRL2, TENM3, TENM4, TENM2, ADGRL1
Mixed, incl. Keratan sulfate metabolic process, and Leucine rich repeat N-terminal domain: LRRC28, LRRC59, OGN, OMD, KERA, PRELP, DPT, ASPN, CHST6, LINGO4, B3GNT7, PODNL1, ENSBTAP00000065252
Mixed, incl. Negative regulation of tooth mineralization, and Mimecan/Epiphycan/Opticin: OGN, OMD, PRELP, DPT, ASPN
Leucine rich repeat N-terminal domain, and Nucleoid: LRRC28, LRRC59, LINGO4, PODNL1, ENSBTAP00000065252
Volume-sensitive anion channel activity, and Bestrophin, RFP-TM, chloride channel: BEST3, LRRC8E, TTYH2, LRRC10, LRRC8D, KCP, LRRC8A, TTYH3, LRRC8B, LRRC8C
LRRC8, pannexin-like TM region: LRRC8E, LRRC8A, TTYH3, LRRC8B, LRRC8C
Mixed, incl. Dedicator of cytokinesis C, C2 domain, and Septin cytoskeleton organization: DOCK8, LRCH1, DOCK6, LRCH3, LRCH4, CTIF
Mixed, incl. Transforming growth factor beta activation, and Neuronal ribonucleoprotein granule: NRROS, UHMK1, SMCO1, WDR53, ZDHHC19
Channel activator activity, and Heart trabecula formation: LRRC55, LRRC26, LOC787600, C21H14orf132, ADGRG6
Mixed, incl. Glycoprotein Ib-IX-V complex, and Platelet Adhesion to exposed collagen: PDPN, GP1BA, GP5, MPIG6B, GP9, E1BIW1_BOVIN, GP1BB, CLEC1B, G3MX19_BOVIN, ENSBTAP00000058338
Glycoprotein Ib-IX-V complex, and GP1b-IX-V activation signalling: GP1BA, GP5, GP9, E1BIW1_BOVIN, GP1BB
Mostly uncharacterized, incl. Reuptake of GABA, and Integral component of postsynaptic density membrane: DUSP27, R3HDML, RNASET2, SLC6A13, RAVER1, LRFN2, LOC784254, GSG1L, INSYN1, SLC6A11, BTBD17, CCDC196, ZNF331, LRFN4, FBRSL1, SEC14L2, SLC24A2, FAT2, OR4N5, FLRT1, FNDC10, FNDC7, KCNT2, FANK1, TMC6, CNIH2, SERHL2, FNDC5
Mixed, incl. Reuptake of GABA, and Integral component of postsynaptic density membrane: DUSP27, SLC6A13, RAVER1, LRFN2, LOC784254, GSG1L, INSYN1, SLC6A11, CCDC196, ZNF331, LRFN4, SLC24A2, FAT2, KCNT2, TMC6, CNIH2
Mixed, incl. Reuptake of GABA, and Protein Largen/Inhibitory synaptic factor 1: SLC6A13, LRFN2, INSYN1, SLC6A11, KCNT2, CNIH2
Mixed, incl. Atypical dual specificity phosphatase, subfamily A, and TMC domain: DUSP27, RAVER1, ZNF331, LRFN4, TMC6
Mostly uncharacterized, incl. Autism susceptibility gene 2 protein, and SCP / Tpx-1 / Ag5 / PR-1 / Sc7 family of extracellular domains.: R3HDML, RNASET2, BTBD17, FBRSL1, SEC14L2, OR4N5, FLRT1, FNDC10, FNDC7, FANK1, SERHL2, FNDC5
Mixed, incl. BspA type Leucine rich repeat region, and Lysosomal lumen: RNASET2, SEC14L2, FLRT1, FNDC10, FNDC7, FANK1, SERHL2
Mixed, incl. Autism susceptibility gene 2 protein, and SCP / Tpx-1 / Ag5 / PR-1 / Sc7 family of extracellular domains.: R3HDML, BTBD17, FBRSL1, OR4N5, FNDC5
